Menaquinone biosynthesis in Candidatus Nanohalobium constans

Genome GCF_009617975.1 (Other_Archaea); 1 of 12 orthologous groups present.

- MenH, 2-succinyl-6-hydroxy-2,4-cyclohexadiene-1-carboxylate synthase (COG0596; EC 4.2.99.20): LC1Nh_RS05215 (WP_153550646.1, 251 aa)
Not found in this genome: MenF (COG1169), MenD (COG1165), MenC (COG1441), MenE/FadK (COG0318), MenB (COG0447), FadM (COG0824), MenA (COG1575), MqnA (COG1427), Add (COG1816), MtnN (COG0775), MqnD (COG2107)
